# RNA processing > organelle machinery > pre-mRNA splicing > plastidial RNA splicing

Organism: Carica papaya
Source: MapMan bin assignment (PLAZA 5.0)

RNA processing > organelle machinery > pre-mRNA splicing > plastidial RNA splicing > group-II intron splicing (12):
Cpa.g.sc115.26, Cpa.g.sc13.21, Cpa.g.sc170.50, Cpa.g.sc170.56, Cpa.g.sc177.10, Cpa.g.sc273.8, Cpa.g.sc40.34, Cpa.g.sc48.234, Cpa.g.sc5.319, Cpa.g.sc6.46, Cpa.g.sc69.74, Cpa.g.sc81.55

RNA processing > organelle machinery > pre-mRNA splicing > plastidial RNA splicing > splicing factor (CFM3) (1):
- Cpa.g.sc58.44

RNA processing > organelle machinery > pre-mRNA splicing > plastidial RNA splicing > splicing factor (OTP51) (1):
Cpa.g.sc62.53

RNA processing > organelle machinery > pre-mRNA splicing > plastidial RNA splicing > splicing factor (HPE1) (1):
Cpa.g.sc5.353

Identifier: 16.11.4.1
Parent bin: RNA processing > organelle machinery > pre-mRNA splicing
Child terms with annotated genes: RNA processing > organelle machinery > pre-mRNA splicing > plastidial RNA splicing > group-II intron splicing (12); RNA processing > organelle machinery > pre-mRNA splicing > plastidial RNA splicing > splicing factor (CFM3) (1); RNA processing > organelle machinery > pre-mRNA splicing > plastidial RNA splicing > splicing factor (OTP51) (1); RNA processing > organelle machinery > pre-mRNA splicing > plastidial RNA splicing > splicing factor (HPE1) (1)
